Organism: Colletotrichum salicis. Proteins placed by automatic annotation (unreviewed entries).

Member: pyridoxal 5'-phosphate synthase (glutamine hydrolyzing) (EC 4.3.3.6). Genes: CSAL01_13150 (A0A135V1W6)
  aldehydo-D-ribose 5-phosphate + D-glyceraldehyde 3-phosphate + L-glutamine = pyridoxal 5'-phosphate + L-glutamate + phosphate + 3 H2O + H(+) [RHEA:31507]

Pathway: pyridoxal 5'-phosphate biosynthesis (cofactor biosynthesis) in Colletotrichum salicis.
